Pectin degradation in Saccharothrix saharensis

Class: Glycan metabolism. Proteins placed by automatic annotation (unreviewed entries).

Sub-pathway: 2-dehydro-3-deoxy-D-gluconate from pectin
Step 4 of 5: 5-dehydro-4-deoxy-D-glucuronate isomerase (EC 5.3.1.17). Genes: kduI (FHX81_7472, A0A543JQI2)
  5-dehydro-4-deoxy-D-glucuronate = 3-deoxy-D-glycero-2,5-hexodiulosonate [RHEA:23896]
